Organism: Chryseobacterium koreense CCUG 49689. Proteins placed by automatic annotation (unreviewed entries).

Sub-pathway: lipid IV(A) from (3R)-3-hydroxytetradecanoyl-[acyl-carrier-protein] and UDP-N-acetyl-alpha-D-glucosamine
Step 2 of 6: UDP-3-O-acyl-N-acetylglucosamine deacetylase (EC 3.5.1.108); 3-hydroxyacyl-[acyl-carrier-protein] dehydratase (EC 4.2.1.59). Genes: fabZ (ACM44_10255, A0A0J7LPH9)
  a UDP-3-O-[(3R)-3-hydroxyacyl]-N-acetyl-alpha-D-glucosamine + H2O = a UDP-3-O-[(3R)-3-hydroxyacyl]-alpha-D-glucosamine + acetate [RHEA:67816]
  a (3R)-hydroxyacyl-[ACP] = a (2E)-enoyl-[ACP] + H2O [RHEA:13097]
Step 6 of 6: tetraacyldisaccharide 4'-kinase (EC 2.7.1.130). Genes: lpxK (ACM44_13570, A0A0J7IWM1)
  a lipid A disaccharide + ATP = a lipid IVA + ADP + H(+) [RHEA:67840]

Pathway: lipid IV(A) biosynthesis (glycolipid biosynthesis) in Chryseobacterium koreense CCUG 49689.
